Acetyl-CoA biosynthesis in Paracoccus seriniphilus

Class: Metabolic intermediate biosynthesis. Proteins placed by automatic annotation (unreviewed entries).

Sub-pathway: acetyl-CoA from acetate
Step 1 of 2: acetate kinase (EC 2.7.2.1). Genes: ackA (SAMN05444959_10832, A0A239PWR5)
  acetate + ATP = acetyl phosphate + ADP [RHEA:11352]
